Protein homeostasis > proteolysis > serine-type peptidase activities > S8-class protease (subtilisin) families > protease (SBT3)
Lotus japonicus, MapMan bin assignment (MapMan store resource 543)

Identifier: 19.4.2.1.3
Parent bin: Protein homeostasis > proteolysis > serine-type peptidase activities > S8-class protease (subtilisin) families

Genes assigned to this bin (1):
- lotjagi4g1v0370500
